# Histidine metabolism - Janibacter zhangyanbonis G349
KEGG pathway jzh00340
Organism: Janibacter zhangyanbonis G349
Derived from the reference map by orthology, which does not show that the pathway is active here.
Only part of this genome's gene assignments is listed here.
Class: Metabolism > Amino acid metabolism

Reactions:
Urocanate => 4-Imidazolone-5-propanoate. 4-Imidazolone-5-propanoate <=> Urocanate + H2O (R02914, EC 4.2.1.49). Catalysed by urocanate hydratase: hutU (ACQBJO_03510).
